MapMan bin: Cell wall organisation > cell wall proteins > hydroxyproline-rich glycoprotein activities > extensin activities > extensin glycosylation > beta-1,2-arabinosyltransferase (RRA)
Species: Lotus japonicus
Database: MapMan bin assignment (MapMan store resource 543)
Identifier: 21.4.1.3.3.3
Parent bin: Cell wall organisation > cell wall proteins > hydroxyproline-rich glycoprotein activities > extensin activities > extensin glycosylation

Genes assigned to this bin (2):
- lotjagi5g1v0018000
- lotjagi3g1v0506500
